Organism: Sphingomonas lutea. Proteins placed by automatic annotation (unreviewed entries).

Sub-pathway: thiamine phosphate from 4-amino-2-methyl-5-diphosphomethylpyrimidine and 4-methyl-5-(2-phosphoethyl)-thiazole
Step 1 of 1: thiamine phosphate synthase (EC 2.5.1.3). Genes: thiE (H9L13_08855, A0A7G9SG04)
  2-[(2R,5Z)-2-carboxy-4-methylthiazol-5(2H)-ylidene]ethyl phosphate + 4-amino-2-methyl-5-(diphosphooxymethyl)pyrimidine + 2 H(+) = thiamine phosphate + CO2 + diphosphate [RHEA:47844]
  2-(2-carboxy-4-methylthiazol-5-yl)ethyl phosphate + 4-amino-2-methyl-5-(diphosphooxymethyl)pyrimidine + 2 H(+) = thiamine phosphate + CO2 + diphosphate [RHEA:47848]
  4-methyl-5-(2-phosphooxyethyl)-thiazole + 4-amino-2-methyl-5-(diphosphooxymethyl)pyrimidine + H(+) = thiamine phosphate + diphosphate [RHEA:22328]

Not placed at a step:
Member: phosphomethylpyrimidine synthase (EC 4.1.99.17). Genes: thiC (H9L13_01135, A0A7G9SIC0)
  5-amino-1-(5-phospho-beta-D-ribosyl)imidazole + S-adenosyl-L-methionine = 4-amino-2-methyl-5-(phosphooxymethyl)pyrimidine + CO + 5'-deoxyadenosine + formate + L-methionine + 3 H(+) [RHEA:24840]
Member: thiazole synthase (EC 2.8.1.10). Genes: thiG (H9L13_03500, A0A7G9SKY2)
  [ThiS sulfur-carrier protein]-C-terminal-Gly-aminoethanethioate + 2-iminoacetate + 1-deoxy-D-xylulose 5-phosphate = [ThiS sulfur-carrier protein]-C-terminal Gly-Gly + 2-[(2R,5Z)-2-carboxy-4-methylthiazol-5(2H)-ylidene]ethyl phosphate + 2 H2O + H(+) [RHEA:26297]
Other members. Genes: thiD (H9L13_09310, A0A7G9SG78)

Pathway: thiamine diphosphate biosynthesis (cofactor biosynthesis) in Sphingomonas lutea.
